Thiamine metabolism - Spongiibacter sp. IMCC21906
KEGG pathway spoi00730
Organism: Spongiibacter sp. IMCC21906 (Prokaryotes > Bacteria > other Gammaproteobacteria > Spongiibacter)
Derived from the reference map by orthology, which does not show that the pathway is active here.
Class: Metabolism > Metabolism of cofactors and vitamins

Thiamine biosynthesis, prokaryotes, AIR (+ DXP/glycine) => TMP/TPP (module M00895, partly present)
1. Sulfur-carrier protein => Adenylyl-[sulfur-carrier protein]. Reaction R07459. No gene is listed for this step.
2. Adenylyl-[sulfur-carrier protein] => Thiocarboxy-[sulfur-carrier protein]. [Enzyme]-S-sulfanylcysteine + Adenylyl-[sulfur-carrier protein] + Reduced acceptor <=> AMP + Thiocarboxy-[sulfur-carrier protein] + [Enzyme]-cysteine + Acceptor (R07461, EC 2.8.1.4). Catalysed by tRNA uracil 4-sulfurtransferase: IMCC21906_00833.
3. New starting compound: Glycine => Iminoglycine. Glycine + Oxygen <=> Iminoglycine + Hydrogen peroxide (R07463, EC 1.4.3.19). Catalysed by glycine oxidase: IMCC21906_00722.
4. 1-Deoxy-D-xylulose 5-phosphate + Iminoglycine + Thiocarboxy-[sulfur-carrier protein] => 2-[(2R,5Z)-2-Carboxy-4-methylthiazol-5(2H)-ylidene]ethyl phosphate. 1-Deoxy-D-xylulose 5-phosphate + Iminoglycine + Thiocarboxy-[sulfur-carrier protein] <=> 2-[(2R,5Z)-2-Carboxy-4-methylthiazol-5(2H)-ylidene]ethyl phosphate + Sulfur-carrier protein + 2 H2O (R10247, EC 2.8.1.10). Catalysed by thiazole synthase: IMCC21906_00724.
5. 2-[(2R,5Z)-2-Carboxy-4-methylthiazol-5(2H)-ylidene]ethyl phosphate => 2-(2-Carboxy-4-methylthiazol-5-yl)ethyl phosphate. Reaction R09977. No gene is listed for this step.
6. New starting compound: Aminoimidazole ribotide => 4-Amino-2-methyl-5-(phosphooxymethyl)pyrimidine. Aminoimidazole ribotide + S-Adenosyl-L-methionine <=> 4-Amino-2-methyl-5-(phosphooxymethyl)pyrimidine + 5'-Deoxyadenosine + L-Methionine + Formate + CO (R03472, EC 4.1.99.17). Catalysed by phosphomethylpyrimidine synthase: IMCC21906_00721.
7. 4-Amino-2-methyl-5-(phosphooxymethyl)pyrimidine => 4-Amino-5-hydroxymethyl-2-methylpyrimidine diphosphate. ATP + 4-Amino-2-methyl-5-(phosphooxymethyl)pyrimidine <=> ADP + 4-Amino-5-hydroxymethyl-2-methylpyrimidine diphosphate (R04509, EC 2.7.4.7). Catalysed by hydroxymethylpyrimidine kinase / phosphomethylpyrimidine kinase / thiamine-phosphate diphosphorylase: IMCC21906_00734.
8. 4-Amino-5-hydroxymethyl-2-methylpyrimidine diphosphate + 2-(2-Carboxy-4-methylthiazol-5-yl)ethyl phosphate => Thiamin monophosphate. 4-Amino-5-hydroxymethyl-2-methylpyrimidine diphosphate + 2-(2-Carboxy-4-methylthiazol-5-yl)ethyl phosphate <=> Thiamin monophosphate + Diphosphate + CO2 (R10712, EC 2.5.1.3). Catalysed by hydroxymethylpyrimidine kinase / phosphomethylpyrimidine kinase / thiamine-phosphate diphosphorylase: IMCC21906_00734.
9. Thiamin monophosphate => Thiamin diphosphate. ATP + Thiamin monophosphate <=> ADP + Thiamin diphosphate (R00617, EC 2.7.4.16). Catalysed by thiamine-monophosphate kinase: IMCC21906_00711.

Thiamine salvage pathway, HMP/HET => TMP (module M00899, partly present)
1. 5-(2-Hydroxyethyl)-4-methylthiazole => 4-Methyl-5-(2-phosphooxyethyl)thiazole. Reaction R04448. No gene is listed for this step.
2. New starting compound: 4-Amino-5-hydroxymethyl-2-methylpyrimidine => 4-Amino-2-methyl-5-(phosphooxymethyl)pyrimidine. ATP + 4-Amino-5-hydroxymethyl-2-methylpyrimidine <=> ADP + 4-Amino-2-methyl-5-(phosphooxymethyl)pyrimidine (R03471, EC 2.7.1.49). Catalysed by hydroxymethylpyrimidine kinase / phosphomethylpyrimidine kinase / thiamine-phosphate diphosphorylase: IMCC21906_00734.
3. 4-Amino-2-methyl-5-(phosphooxymethyl)pyrimidine => 4-Amino-5-hydroxymethyl-2-methylpyrimidine diphosphate. Reaction R04509 (IMCC21906_00734), as in step 7 of module M00895.
4. 4-Amino-5-hydroxymethyl-2-methylpyrimidine diphosphate + 4-Methyl-5-(2-phosphooxyethyl)thiazole => Thiamin monophosphate. 4-Amino-5-hydroxymethyl-2-methylpyrimidine diphosphate + 4-Methyl-5-(2-phosphooxyethyl)thiazole <=> Diphosphate + Thiamin monophosphate (R03223, EC 2.5.1.3). Catalysed by hydroxymethylpyrimidine kinase / phosphomethylpyrimidine kinase / thiamine-phosphate diphosphorylase: IMCC21906_00734.

Further reactions
Thiamin monophosphate => Thiamine. Thiamin monophosphate + H2O <=> Thiamine + Orthophosphate (R02135, EC 3.1.3.1, 3.1.3.100). Catalysed by alkaline phosphatase: IMCC21906_01581; ribosome biogenesis GTPase / thiamine phosphate phosphatase: IMCC21906_03084.
Thiamin diphosphate => Thiamin monophosphate. Thiamin diphosphate + H2O <=> Thiamin monophosphate + Orthophosphate (R00615, EC 3.6.1.-). Catalysed by ribosome biogenesis GTPase / thiamine phosphate phosphatase: IMCC21906_03084.
Thiamin diphosphate => Thiamin triphosphate. Thiamin diphosphate + ADP <=> Thiamin triphosphate + AMP (R11319, EC 2.7.4.3). Catalysed by adenylate kinase: IMCC21906_01842.
D-Glyceraldehyde 3-phosphate + Pyruvate => 1-Deoxy-D-xylulose 5-phosphate. Pyruvate + D-Glyceraldehyde 3-phosphate <=> 1-Deoxy-D-xylulose 5-phosphate + CO2 (R05636, EC 2.2.1.7). Catalysed by 1-deoxy-D-xylulose-5-phosphate synthase: IMCC21906_00738.
[Enzyme]-cysteine + L-Cysteine => [Enzyme]-S-sulfanylcysteine. [Enzyme]-cysteine + L-Cysteine <=> [Enzyme]-S-sulfanylcysteine + L-Alanine (R07460, EC 2.8.1.7). Catalysed by cysteine desulfurase: IMCC21906_02616.
